A KEGG organism pathway
Organism: Capnocytophaga cynodegmi (Prokaryotes > Bacteria > Bacteroidota > Capnocytophaga)
Derived from the reference map by orthology, which does not show that the pathway is active here.

## Reaction sequence 1 (genes listed for only part of it)
1. D-Glucose 1-phosphate => UDP-glucose. Reaction R00289. No gene is listed for this step.
2. UDP-glucose => Amylose. UDP-glucose + Amylose <=> UDP + Amylose (R00292, EC 2.4.1.11). Catalysed by glycogen phosphorylase/synthase: CGC48_05260.
3. From the substrate of step 1: D-Glucose 1-phosphate => ADP-glucose. Reaction R00948. No gene is listed for this step.
4. ADP-glucose => Amylose. ADP-glucose + Amylose <=> ADP + Amylose (R02421, EC 2.4.1.21). Catalysed by starch synthase: CGC48_10835.
5. Amylose <=> Starch (R02110, EC 2.4.1.18). Catalysed by 1,4-alpha-glucan branching enzyme: CGC48_05825.

## Reaction sequence 2
1. Starch => D-Glucose 1-phosphate. Starch + Orthophosphate <=> Amylose + D-Glucose 1-phosphate (R02111, EC 2.4.1.1). Catalysed by glycogen phosphorylase/synthase: CGC48_05260.
2. D-Glucose 1-phosphate <=> D-Glucose 6-phosphate (R08639, EC 5.4.2.2). Catalysed by phosphoglucomutase: CGC48_02860.

## Further reactions
- beta-D-Glucose 1-phosphate <=> D-Glucose 6-phosphate (R11310, EC 5.4.2.6). Catalysed by beta-phosphoglucomutase: pgmB (CGC48_06305).
- D-Glucose 6-phosphate <=> D-Fructose 6-phosphate (R00771, EC 5.3.1.9). Catalysed by glucose-6-phosphate isomerase: CGC48_04495.
- Cellobiose => D-Glucose. Cellobiose + H2O <=> 2 D-Glucose (R00306, EC 3.2.1.21). Catalysed by beta-glucosidase: CGC48_04600, CGC48_06530.
- Cellodextrin => Cellobiose + D-Glucose. Cellodextrin + (n-2) H2O <=> (n-2) D-Glucose + Cellobiose (R02887, EC 3.2.1.21). Catalysed by beta-glucosidase: CGC48_04600, CGC48_06530.
- Starch => D-Glucose. Starch + H2O <=> D-Glucose + Starch (R01790, EC 3.2.1.3). Catalysed by glucan 1,4-alpha-glucosidase: CGC48_01065, CGC48_08595.
- Starch <=> Dextrin + Maltose (R02112, EC 3.2.1.1). Catalysed by alpha-amylase: CGC48_05795.
- Maltose => D-Glucose + beta-D-Glucose 1-phosphate. Maltose + Orthophosphate <=> D-Glucose + beta-D-Glucose 1-phosphate (R01555, EC 2.4.1.8). Catalysed by maltose phosphorylase: CGC48_06320.
- Dextrin => D-Glucose. Dextrin + H2O <=> D-Glucose + Dextrin (R01791, EC 3.2.1.3). Catalysed by glucan 1,4-alpha-glucosidase: CGC48_01065, CGC48_08595.
- Maltodextrin => Maltose. Maltodextrin + H2O <=> Maltose (R11262, EC 3.2.1.1). Catalysed by alpha-amylase: CGC48_05795.
- D-Fructose => D-Fructose 6-phosphate. ATP + D-Fructose <=> ADP + D-Fructose 6-phosphate (R00760, EC 2.7.1.4). Catalysed by fructokinase: CGC48_03545, CGC48_02720.
- beta-D-Glucoside => D-Glucose. beta-D-Glucoside + H2O <=> D-Glucose + ROH (R03527, EC 3.2.1.21). Catalysed by beta-glucosidase: CGC48_04600, CGC48_06530.

## Compounds on the reference map, across all species
UDP-glucose; D-Glucose; D-Fructose 6-phosphate; Sucrose; D-Glucose 6-phosphate; D-Fructose; D-Glucose 1-phosphate; Cellobiose; Maltose; Isomaltose; Starch; Dextran; GDP-glucose; ADP-glucose; CDP-glucose; beta-D-Glucose 1-phosphate; alpha,alpha'-Trehalose 6-phosphate; Amylose; Dextrin; Cellulose; beta-D-Glucoside; 1,3-beta-D-Glucan; Cyclomaltodextrin; alpha,alpha-Trehalose; alpha-D-Glucose 1,6-bisphosphate; Levanbiose; Cellodextrin; Maltodextrin; Sucrose 6'-phosphate; Maltose 6'-phosphate; (2,1-beta-D-Fructosyl)n; 6-Phospho-beta-D-glucosyl-(1,4)-D-glucose; 3-Ketosucrose; Levan; 1-alpha-D-[(1->4)-alpha-D-Glucosyl](n-1)-alpha-D-glucopyranoside; Sucrose 6-phosphate; alpha-Maltose 1-phosphate

This pathway is Starch and sucrose metabolism - Capnocytophaga cynodegmi.
KEGG pathway ccyn00500
Class: Metabolism > Carbohydrate metabolism

## Related pathways
- Glycolysis / Gluconeogenesis; Amino sugar and nucleotide sugar metabolism
